# Folate biosynthesis - Halobacteriovorax sp. BALOs_7
KEGG pathway hax00790
Organism: Halobacteriovorax sp. BALOs_7 (Prokaryotes > Bacteria > Bdellovibrionota > Halobacteriovorax)
Genes are placed on KEGG's reference pathway by orthology. The organism may not use every step.
Class: Metabolism > Metabolism of cofactors and vitamins

[PreQ1 biosynthesis, GTP => 7-Aminomethyl-7-deazaguanine (module M00988, complete in this genome)]
(1) GTP => Formamidopyrimidine nucleoside triphosphate. GTP + H2O <=> Formamidopyrimidine nucleoside triphosphate (R00428, EC 3.5.4.16). Catalysed by GTP cyclohydrolase IB: BALOs_2330.
(2) Formamidopyrimidine nucleoside triphosphate => 2,5-Diaminopyrimidine nucleoside triphosphate. Formamidopyrimidine nucleoside triphosphate + H2O <=> 2,5-Diaminopyrimidine nucleoside triphosphate + Formate (R05046, EC 3.5.4.16). Catalysed by GTP cyclohydrolase IB: BALOs_2330.
(3) 2,5-Diaminopyrimidine nucleoside triphosphate <=> 2,5-Diamino-6-(5'-triphosphoryl-3',4'-trihydroxy-2'-oxopentyl)-amino-4-oxopyrimidine (R05048, EC 3.5.4.16). Catalysed by GTP cyclohydrolase IB: BALOs_2330.
(4) 2,5-Diamino-6-(5'-triphosphoryl-3',4'-trihydroxy-2'-oxopentyl)-amino-4-oxopyrimidine => 7,8-Dihydroneopterin 3'-triphosphate. 7,8-Dihydroneopterin 3'-triphosphate + H2O <=> 2,5-Diamino-6-(5'-triphosphoryl-3',4'-trihydroxy-2'-oxopentyl)-amino-4-oxopyrimidine (R04639, EC 3.5.4.16). Catalysed by GTP cyclohydrolase IB: BALOs_2330.
(5) 7,8-Dihydroneopterin 3'-triphosphate => 6-Carboxy-5,6,7,8-tetrahydropterin. 7,8-Dihydroneopterin 3'-triphosphate + H2O <=> 6-Carboxy-5,6,7,8-tetrahydropterin + Acetaldehyde + Triphosphate (R09959, EC 4.1.2.50). Catalysed by 6-pyruvoyltetrahydropterin/6-carboxytetrahydropterin synthase: queD (BALOs_2432).
(6) 6-Carboxy-5,6,7,8-tetrahydropterin => 7-Carboxy-7-carbaguanine. 6-Carboxy-5,6,7,8-tetrahydropterin <=> 7-Carboxy-7-carbaguanine + Ammonia (R10002, EC 4.3.99.3). Catalysed by 7-carboxy-7-deazaguanine synthase: queE (BALOs_1782).
(7) 7-Carboxy-7-carbaguanine => 7-Cyano-7-carbaguanine. 2 ATP + Ammonia + 7-Carboxy-7-carbaguanine <=> 2 AMP + 2 Diphosphate + 7-Cyano-7-carbaguanine (R09978, EC 6.3.4.20). Catalysed by 7-cyano-7-deazaguanine synthase: queC (BALOs_1104).
(8) 7-Cyano-7-carbaguanine => 7-Aminomethyl-7-carbaguanine. 7-Aminomethyl-7-carbaguanine + 2 NADP+ <=> 7-Cyano-7-carbaguanine + 2 NADPH + 2 H+ (R07605, EC 1.7.1.13). Catalysed by 7-cyano-7-deazaguanine reductase: queF1 (BALOs_1765).

[Tetrahydrofolate biosynthesis, GTP => THF (module M00126, partly present)]
(1) GTP => Formamidopyrimidine nucleoside triphosphate. Reaction R00428 (BALOs_2330), as in step 1 of module M00988.
(2) Formamidopyrimidine nucleoside triphosphate => 2,5-Diaminopyrimidine nucleoside triphosphate. Reaction R05046 (BALOs_2330), as in step 2 of module M00988.
(3) 2,5-Diaminopyrimidine nucleoside triphosphate => 2,5-Diamino-6-(5'-triphosphoryl-3',4'-trihydroxy-2'-oxopentyl)-amino-4-oxopyrimidine. Reaction R05048 (BALOs_2330), as in step 3 of module M00988.
(4) 2,5-Diamino-6-(5'-triphosphoryl-3',4'-trihydroxy-2'-oxopentyl)-amino-4-oxopyrimidine => 7,8-Dihydroneopterin 3'-triphosphate. Reaction R04639 (BALOs_2330), as in step 4 of module M00988.
(5) 7,8-Dihydroneopterin 3'-triphosphate => Dihydroneopterin phosphate. 7,8-Dihydroneopterin 3'-triphosphate + H2O <=> Dihydroneopterin phosphate + Diphosphate (R04638, EC 3.6.1.67). Catalysed by dihydroneopterin triphosphate diphosphatase: ntpA (BALOs_0338).
(6) Dihydroneopterin phosphate => 7,8-Dihydroneopterin. Reaction R04621. No gene is listed for this step.
Alternative to steps 5-6: 7,8-Dihydroneopterin 3'-triphosphate => 7,8-Dihydroneopterin. 7,8-Dihydroneopterin 3'-triphosphate + 3 H2O <=> 7,8-Dihydroneopterin + 3 Orthophosphate (R04620, EC 3.1.3.1). Catalysed by alkaline phosphatase: BALOs_1380.
(7) 7,8-Dihydroneopterin => 6-(Hydroxymethyl)-7,8-dihydropterin. Reaction R03504. No gene is listed for this step.
(8) 6-(Hydroxymethyl)-7,8-dihydropterin => 6-Hydroxymethyl-7,8-dihydropterin diphosphate. ATP + 6-(Hydroxymethyl)-7,8-dihydropterin <=> AMP + 6-Hydroxymethyl-7,8-dihydropterin diphosphate (R03503, EC 2.7.6.3). Catalysed by 2-amino-4-hydroxy-6-hydroxymethyldihydropteridine diphosphokinase: folK (BALOs_2996).
(9) From the product of step 7: 6-(Hydroxymethyl)-7,8-dihydropterin => Dihydropteroate. Reaction R03066. No gene is listed for this step.
(10) From the product of step 8: 6-Hydroxymethyl-7,8-dihydropterin diphosphate => Dihydropteroate. Reaction R03067. No gene is listed for this step.
(11) Dihydropteroate => Dihydrofolate. ATP + Dihydropteroate + L-Glutamate <=> ADP + Orthophosphate + Dihydrofolate (R02237, EC 6.3.2.12, 6.3.2.17). Catalysed by dihydrofolate synthase / folylpolyglutamate synthase: folC (BALOs_1294).
(12) Dihydrofolate <=> Tetrahydrofolate. Tetrahydrofolate + NAD+ <=> Dihydrofolate + NADH + H+ (R00936, EC 1.5.1.3). Catalysed by dihydrofolate reductase: folA (BALOs_1517). Alternatively: Tetrahydrofolate + NADP+ <=> Dihydrofolate + NADPH + H+ (R00939, EC 1.5.1.3). Catalysed by dihydrofolate reductase: folA.

[Further reactions]
GTP => 2,5-Diamino-6-(5-phospho-D-ribosylamino)pyrimidin-4(3H)-one. GTP + 4 H2O <=> Formate + 2,5-Diamino-6-(5-phospho-D-ribosylamino)pyrimidin-4(3H)-one + 2 Orthophosphate (R00425, EC 3.5.4.25). Catalysed by 3,4-dihydroxy 2-butanone 4-phosphate synthase / GTP cyclohydrolase II: ribBA (BALOs_0042).
7,8-Dihydroneopterin 3'-triphosphate => 6-Pyruvoyltetrahydropterin. 7,8-Dihydroneopterin 3'-triphosphate <=> 6-Pyruvoyltetrahydropterin + Triphosphate (R04286, EC 4.2.3.12). Catalysed by 6-pyruvoyltetrahydropterin/6-carboxytetrahydropterin synthase: queD.
Dihydrofolate <=> Folate. Dihydrofolate + NAD+ <=> Folate + NADH + H+ (R02235, EC 1.5.1.3). Catalysed by dihydrofolate reductase: folA.
Folate => Tetrahydrofolate. Tetrahydrofolate + 2 NAD+ <=> Folate + 2 NADH + 2 H+ (R00937, EC 1.5.1.3). Catalysed by dihydrofolate reductase: folA.
Tetrahydrofolate <=> THF-L-glutamate. ATP + Tetrahydrofolate + L-Glutamate <=> ADP + Orthophosphate + THF-L-glutamate (R00942, EC 6.3.2.17). Catalysed by dihydrofolate synthase / folylpolyglutamate synthase: folC.
Folate => Tetrahydrofolate. Tetrahydrofolate + 2 NADP+ <=> Folate + 2 NADPH + 2 H+ (R00940, EC 1.5.1.3). Catalysed by dihydrofolate reductase: folA.
Dihydrofolate <=> Folate. Dihydrofolate + NADP+ <=> Folate + NADPH + H+ (R02236, EC 1.5.1.3). Catalysed by dihydrofolate reductase: folA.
4a-Hydroxytetrahydrobiopterin => Dihydrobiopterin. 4a-Hydroxytetrahydrobiopterin <=> Dihydrobiopterin + H2O (R04734, EC 4.2.1.96). Catalysed by 4a-hydroxytetrahydrobiopterin dehydratase: BALOs_2189.
7,8-Dihydrobiopterin => Tetrahydrobiopterin. Tetrahydrobiopterin + NADP+ <=> 7,8-Dihydrobiopterin + NADPH + H+ (R11765, EC 1.5.1.3). Catalysed by dihydrofolate reductase: folA.
Chorismate => 4-Amino-4-deoxychorismate. Chorismate + L-Glutamine <=> 4-Amino-4-deoxychorismate + L-Glutamate (R01716, EC 2.6.1.85). Catalysed by para-aminobenzoate synthetase component II: pabA (BALOs_1296); para-aminobenzoate synthetase component I: pabB (BALOs_2447).
THF-polyglutamate <=> THF-polyglutamate. ATP + THF-polyglutamate(n) + L-Glutamate <=> ADP + Orthophosphate + THF-polyglutamate(n+1) (R04241, EC 6.3.2.17). Catalysed by dihydrofolate synthase / folylpolyglutamate synthase: folC.

[Modules complete in this genome]
PreQ1 biosynthesis, GTP => 7-Aminomethyl-7-deazaguanine (M00988)
